Organism: Methylorubrum salsuginis. Proteins placed by automatic annotation (unreviewed entries).

Sub-pathway: glutathione from L-cysteine and L-glutamate
Step 2 of 2: glutathione synthase (EC 6.3.2.3). Genes: gshB (SAMN04488125_102134, A0A1I3ZWT2)
  gamma-L-glutamyl-L-cysteine + glycine + ATP = glutathione + ADP + phosphate + H(+) [RHEA:13557]

Pathway: glutathione biosynthesis (sulfur metabolism) in Methylorubrum salsuginis.
